Gluconeogenesis in Candidatus Bathyarchaeota archaeon

Genome GCA_020344435.1 (Other_Archaea); 2 of 6 orthologous groups present.

- PpsA, Phosphoenolpyruvate synthase/pyruvate phosphate dikinase (COG0574; EC 2.7.9.1;EC 2.7.9.2): JSW53_00150 (UCC33462.1, 576 aa)
- SuhB, Archaeal fructose-1,6-bisphosphatase (COG0483; EC 3.1.3.11): JSW53_00975 (UCC33609.1, 268 aa)
Not found in this genome: PckA (COG1866), PckG (COG1274), Fbp (COG0158), FbpC (COG3855)
